D-alanine biosynthesis in Peptostreptococcus anaerobius 653-L

Class: Amino-acid biosynthesis. Proteins placed by automatic annotation (unreviewed entries).

Sub-pathway: D-alanine from L-alanine
Step 1 of 1: alanine racemase (EC 5.1.1.1). Genes: alr (HMPREF0631_1081, D3MT61)
  L-alanine = D-alanine [RHEA:20249]
